Organism: Populus trichocarpa
Source: MapMan bin assignment (PLAZA 5.0)

Genes assigned to this bin (3):
- LOC7474085 (transcriptional adapter ADA2b)
- LOC7456005 (transcriptional adapter ADA2a)
- LOC7463699 (transcriptional adapter ADA2b)

MapMan bin: RNA biosynthesis > RNA polymerase II-dependent transcription > transcription co-activation > SAGA complex > HAT histone acetyltransferase module > component ADA2
Identifier: 15.3.4.3.1.2
Parent bin: RNA biosynthesis > RNA polymerase II-dependent transcription > transcription co-activation > SAGA complex > HAT histone acetyltransferase module
